Pathway: Nitrogen metabolism - Halobacteroides halobius
KEGG pathway hhl00910
Organism: Halobacteroides halobius (Prokaryotes > Bacteria > Clostridia > Halobacteroides)
Genes are placed on KEGG's reference pathway by orthology. The organism may not use every step.
Only part of this genome's gene assignments is listed here.
Class: Metabolism > Energy metabolism

The biological process of the nitrogen cycle is a complex interplay among different microorganisms catalyzing different reactions, where nitrogen is found in various oxidation states ranging from +5 in nitrate to -3 in ammonia. The core nitrogen cycle involves four reduction pathways and two oxidation pathways. Nitrogen fixation is the process of reducing atmospheric molecular nitrogen to ammonia, a biologically useful reduced form incorporated into amino acids and other vital compounds. The ability of fixing atmospheric nitrogen by the nitrogenase enzyme complex is present in restricted prokaryotes (diazotrophs). The other reduction pathways are assimilatory nitrate reduction and dissimilatory nitrate reduction both for conversion to ammonia, and denitrification. Denitrification is a respiration in which nitrate or nitrite is reduced as a terminal electron acceptor under low oxygen or anoxic conditions, producing gaseous nitrogen compounds (N2, NO and N2O) to the atmosphere. The two oxidation pathways are nitrification and anaerobic ammonium oxidation (anammox). Nitrification is the oxidation of ammonia (NH3) with oxygen into nitrite followed by the oxidation of nitrite into nitrate. The first step is performed by ammonia-oxidizing microorganisms (e.g., Nitrosomonas and Nitrosococcus) and the second step by nitrite-oxidizing microorganisms (e.g., Nitrobacter). Anammox is a biochemical process of oxidizing ammonium (NH4+) into dinitrogen gas (N2) using nitrite as an electron acceptor. It occurs in the anammoxosome, a membrane bound compartment inside the cytoplasm, of anammox bacteria (e.g., Planctomycetes).

Reactions:
- Carbamoyl phosphate => Carbamate. ATP + Carbamate <=> ADP + Carbamoyl phosphate (R01395, EC 2.7.2.2). Catalysed by carbamate kinase: Halha_1064.
- Ammonia => L-Glutamine. ATP + L-Glutamate + Ammonia <=> ADP + Orthophosphate + L-Glutamine (R00253, EC 6.3.1.2). Catalysed by glutamine synthetase: Halha_2496.
- L-Glutamate <=> Ammonia. L-Glutamate + NADP+ + H2O <=> 2-Oxoglutarate + Ammonia + NADPH + H+ (R00248, EC 1.4.1.13). Catalysed by glutamate synthase (NADPH) large chain: Halha_1493; glutamate synthase (NADPH) small chain: Halha_0550, Halha_1063, Halha_1492.
- L-Glutamine => L-Glutamate. 2 L-Glutamate + NADP+ <=> L-Glutamine + 2-Oxoglutarate + NADPH + H+ (R00114, EC 1.4.1.13). Catalysed by glutamate synthase (NADPH) large chain: Halha_1493; glutamate synthase (NADPH) small chain: Halha_0550, Halha_1063, Halha_1492.
- Hydroxylamine => Ammonia. Ammonia + NAD+ + H2O <=> Hydroxylamine + NADH + H+ (R00143, EC 1.7.99.1). Catalysed by hydroxylamine reductase: Halha_0411, Halha_0808.
